Organism: Candidatus Electrothrix communis, genome GCA_030644725.1 (Thermodesulfobacteriota); 10 of 18 orthologous groups of one pathway present.

- Glk, Glucokinase (COG0837; EC 2.7.1.2): QTN59_04445 (WLE98085.1, 370 aa)
  D-glucose + ATP = D-glucose 6-phosphate + ADP + H(+)
- Pgi, Glucose-6-phosphate isomerase (COG0166; EC 5.3.1.9): QTN59_16525 (WLE96278.1, 537 aa)
  alpha-D-glucose 6-phosphate = beta-D-fructose 6-phosphate
- PfkA, 6-phosphofructokinase, ATP- or PPi-dependent (COG0205; EC 2.7.1.11;EC 2.7.1.90): QTN59_20650 (WLE97073.1, 363 aa)
  beta-D-fructose 6-phosphate + ATP = beta-D-fructose 1,6-bisphosphate + ADP + H(+); beta-D-fructose 6-phosphate + diphosphate = beta-D-fructose 1,6-bisphosphate + phosphate + H(+)
- RbsK, 6-phosphofructokinase, ribokinase family (COG0524; EC 2.7.1.11): QTN59_06835 (WLE98546.1, 297 aa)
  beta-D-fructose 6-phosphate + ATP = beta-D-fructose 1,6-bisphosphate + ADP + H(+)
- Fba, Fructose bisphosphate aldolase, class II (COG0191; EC 4.1.2.13): QTN59_06705 (WLE98521.1, 426 aa)
  beta-D-fructose 1,6-bisphosphate = D-glyceraldehyde 3-phosphate + dihydroxyacetone phosphate
- TpiA, Triosephosphate isomerase (COG0149; EC 5.3.1.1): QTN59_19120 (WLE96777.1, 253 aa)
  D-glyceraldehyde 3-phosphate = dihydroxyacetone phosphate
- GapA, Glyceraldehyde-3-phosphate dehydrogenase (COG0057; EC 1.2.1.12): QTN59_14690 (WLE95919.1, 334 aa), QTN59_19130 (WLE96779.1, 406 aa)
  D-glyceraldehyde 3-phosphate + phosphate + NAD(+) = (2R)-3-phospho-glyceroyl phosphate + NADH + H(+)
- Pgk, 3-phosphoglycerate kinase (COG0126; EC 2.7.2.3): QTN59_19125 (WLE96778.1, 392 aa)
  (2R)-3-phosphoglycerate + ATP = (2R)-3-phospho-glyceroyl phosphate + ADP
- GpmI, Phosphoglycerate mutase, BPG-independent (COG0696; EC 5.4.2.12): QTN59_19505 (WLE96851.1, 520 aa)
  (2R)-2-phosphoglycerate = (2R)-3-phosphoglycerate
- ApgM, Phosphoglycerate mutase, BPG-independent, archaeal type (COG3635; EC 5.4.2.12): QTN59_19680 (WLE96886.1, 420 aa)
  (2R)-2-phosphoglycerate = (2R)-3-phosphoglycerate
Not found in this genome: Hxk (COG5026), OxdD (COG2140), Pfk2 (COG4809), Fba1 (COG3588), FbaB (COG1830), GpmA (COG0588), Eno (COG0148), PykF (COG0469)

Pathway or system: Glycolysis.
